Organism: Pseudomonas thivervalensis. Proteins placed by automatic annotation (unreviewed entries).

Sub-pathway: iminoaspartate from L-aspartate (oxidase route)
Step 1 of 1: L-aspartate oxidase (EC 1.4.3.16). Genes: CEQ51_12595 (A0A176NGT2)
  L-aspartate + O2 = iminosuccinate + H2O2 [RHEA:25876]

Sub-pathway: nicotinate D-ribonucleotide from nicotinate
Step 1 of 1: nicotinate phosphoribosyltransferase (EC 6.3.4.21). Genes: pncB (CEQ51_28415, A0A176NJV7), pncB (CEQ51_17270, A0A176NNG1)
  5-phospho-alpha-D-ribose 1-diphosphate + nicotinate + ATP + H2O = nicotinate beta-D-ribonucleotide + ADP + phosphate + diphosphate [RHEA:36163]

Sub-pathway: quinolinate from iminoaspartate
Step 1 of 1: quinolinate synthase (EC 2.5.1.72). Genes: nadA (CEQ51_22060, A0A176NR14)
  iminosuccinate + dihydroxyacetone phosphate = quinolinate + phosphate + 2 H2O + H(+) [RHEA:25888]

Sub-pathway: nicotinate D-ribonucleotide from quinolinate
Step 1 of 1: nicotinate-nucleotide diphosphorylase (carboxylating) (EC 2.4.2.19). Genes: CEQ51_16055 (A0A2Z4ZW77)
  nicotinate beta-D-ribonucleotide + CO2 + diphosphate = quinolinate + 5-phospho-alpha-D-ribose 1-diphosphate + 2 H(+) [RHEA:12733]

Sub-pathway: deamido-NAD(+) from nicotinate D-ribonucleotide
Step 1 of 1: nicotinate-nucleotide adenylyltransferase (EC 2.7.7.18). Genes: nadD (CEQ51_24490, A0A176NM19)
  nicotinate beta-D-ribonucleotide + ATP + H(+) = deamido-NAD(+) + diphosphate [RHEA:22860]

Sub-pathway: NAD(+) from deamido-NAD(+) (ammonia route)
Step 1 of 1: NAD(+) synthase (EC 6.3.1.5). Genes: nadE (CEQ51_17275, A0A2Z4ZU90), nadE (CEQ51_28410, A0A2Z5A316)
  deamido-NAD(+) + NH4(+) + ATP = AMP + diphosphate + NAD(+) + H(+) [RHEA:21188]

Pathway: NAD(+) biosynthesis (cofactor biosynthesis) in Pseudomonas thivervalensis.
